2-deoxy-D-ribose 1-phosphate degradation in Paragonimus heterotremus

Class: Carbohydrate degradation. Proteins placed by automatic annotation (unreviewed entries).

Sub-pathway: D-glyceraldehyde 3-phosphate and acetaldehyde from 2-deoxy-alpha-D-ribose 1-phosphate
Step 2 of 2: deoxyribose-phosphate aldolase (EC 4.1.2.4). Genes: PHET_00050 (A0A8J4WLE4)
  2-deoxy-D-ribose 5-phosphate = D-glyceraldehyde 3-phosphate + acetaldehyde [RHEA:12821]
